Organism: Quercus lobata
Source: MapMan bin assignment (PLAZA 5.0)

Genes assigned to this bin (7):
FAD6, FAD8, LOC115952674, LOC115977653, LOC115989685, QL10p051342, QL10p051564

MapMan bin: Lipid metabolism > fatty acid biosynthesis > fatty acid desaturation > delta-12/delta-15 fatty acid desaturase (FAD2/3/6-8)
Identifier: 5.1.7.3
Parent bin: Lipid metabolism > fatty acid biosynthesis > fatty acid desaturation
